S-adenosylmethioninamine biosynthesis in Sterrhoptilus dennistouni

Class: Amine and polyamine biosynthesis. Proteins placed by automatic annotation (unreviewed entries).

Sub-pathway: S-adenosylmethioninamine from S-adenosyl-L-methionine
Step 1 of 1: adenosylmethionine decarboxylase (EC 4.1.1.50). Genes: Amd1 (STEDEN_R05257, A0A7K9RJJ4)
  S-adenosyl-L-methionine + H(+) = S-adenosyl 3-(methylsulfanyl)propylamine + CO2 [RHEA:15981]
